Sulfur relay system - Microbacterium hominis
KEGG pathway mhos04122
Organism: Microbacterium hominis (Prokaryotes > Bacteria > Actinomycetota > Microbacterium)
Derived from the reference map by orthology, which does not show that the pathway is active here.
Only part of this genome's gene assignments is listed here.
Class: Genetic Information Processing > Folding, sorting and degradation

[Genes]
moaC (CXR34_04865): cyclic pyranopterin monophosphate synthase [K03637; EC 4.6.1.17]
